A KEGG organism pathway
Organism: Mycoplasma cavipharyngis (Prokaryotes > Bacteria > Mycoplasmatota > Mycoplasmoides)
Projected from a reference pathway through KEGG orthologs, so not all of it need apply to this organism.

## Reactions
* Thiamin monophosphate => Thiamine. Thiamin monophosphate + H2O <=> Thiamine + Orthophosphate (R02135, EC 3.1.3.100). Catalysed by ribosome biogenesis GTPase / thiamine phosphate phosphatase: MCAV_06930.
* Thiamin diphosphate => Thiamin monophosphate. Thiamin diphosphate + H2O <=> Thiamin monophosphate + Orthophosphate (R00615, EC 3.6.1.-). Catalysed by ribosome biogenesis GTPase / thiamine phosphate phosphatase: MCAV_06930.
* Thiamin diphosphate => Thiamin triphosphate. Thiamin diphosphate + ADP <=> Thiamin triphosphate + AMP (R11319, EC 2.7.4.3). Catalysed by adenylate kinase: MCAV_03390.

This pathway is Thiamine metabolism - Mycoplasma cavipharyngis.
KEGG pathway mcag00730
Class: Metabolism > Metabolism of cofactors and vitamins
